Chlorella Ohadii GEM (fayazsoleymani/c_ohadii_GEM): very long chain fatty acid biosynthesis I
Organism: Chlorella ohadii
3 reactions and 7 genes.

- Very-Long-Chain-3-Hydroxyacyl-CoAs -> Very-Long-Chain-Trans-23-Dehydroacyl-CoA + H2O in the endoplasmicReticulum. very-long-chain 3-hydroxyacyl-CoA dehydratase (EC 4.2.1.134), encoded by KAI7840075.1 or KAI7842983.1. KEGG R10827.
- Very-Long-Chain-Trans-23-Dehydroacyl-CoA + H+ + NADPH -> Very-long-Chain-234-Saturated-acyl-CoAs + NADP+ in the endoplasmicReticulum. very-long-chain enoyl-CoA reductase (EC 1.3.1.93), encoded by KAI7842525.1.
- H+ + NADPH + Very-Long-Chain-oxoacyl-CoAs -> NADP+ + Very-Long-Chain-3-Hydroxyacyl-CoAs in the peroxisome. very-long-chain 3-oxoacyl-CoA reductase_peroxisome (EC 1.1.1.330), encoded by KAI7841591.1 or KAI7845568.1 or KAI7844061.1 or KAI7845572.1. KEGG R01779.

Genes: KAI7840075.1, KAI7842983.1, KAI7842525.1, KAI7841591.1, KAI7845568.1, KAI7844061.1, KAI7845572.1